# Sphingolipid metabolism - Mesotoga prima
KEGG pathway mpg00600
Organism: Mesotoga prima (Prokaryotes > Bacteria > Thermotogota > Mesotoga)
The steps and any description are KEGG's general ones. This genome's genes are matched to them by orthology.
Class: Metabolism > Lipid metabolism

## Reactions
- Digalactosylceramide => Galactosylceramide. Digalactosylceramide + H2O <=> Galactosylceramide + D-Galactose (R04019, EC 3.2.1.22). Catalysed by alpha-galactosidase: Theba_1530.
- Lactosylceramide => Glucosylceramide. Lactosylceramide + H2O <=> Glucosylceramide + D-Galactose (R03355, EC 3.2.1.23). Catalysed by beta-galactosidase: Theba_1639, Theba_1716.
- alpha-D-Galactosyl-(1->4)-beta-D-galactosyl-(1->4)-beta-D-glucosyl-(1<->1)-ceramide => Lactosylceramide. alpha-D-Galactosyl-(1->4)-beta-D-galactosyl-(1->4)-beta-D-glucosyl-(1<->1)-ceramide + H2O <=> D-Galactose + Lactosylceramide (R03618, EC 3.2.1.22). Catalysed by alpha-galactosidase: Theba_1530.

## Other genes on the map
- Theba_1689: arylsulfatase
